# Carbohydrate metabolism > starch metabolism > degradation > phosphorylation > dikinase regulator (ESV1)

Organism: Capsicum annuum
Source: MapMan bin assignment (PLAZA 5.0)

Genes assigned to this bin (1):
- CAN.G311.111

Identifier: 3.2.3.1.3
Parent bin: Carbohydrate metabolism > starch metabolism > degradation > phosphorylation
